Benzoate degradation - Halolamina sp. CBA1230
KEGG pathway haln00362
Organism: Halolamina sp. CBA1230 (Prokaryotes > Archaea > Methanobacteriota > Halolamina)
The steps and any description are KEGG's general ones. This genome's genes are matched to them by orthology.
Class: Metabolism > Xenobiotics biodegradation and metabolism

## Reactions
- 2-Oxo-2,3-dihydrofuran-5-acetate => 3-Oxoadipate. 2-Oxo-2,3-dihydrofuran-5-acetate + H2O <=> 3-Oxoadipate (R02991, EC 3.1.1.24). Catalysed by 3-oxoadipate enol-lactonase: B4589_012455.
- Catechol => 2-Hydroxymuconate semialdehyde. Catechol + Oxygen <=> 2-Hydroxymuconate semialdehyde (R00816, EC 1.13.11.2). Catalysed by catechol 2,3-dioxygenase: B4589_010735.
- 3-Oxoadipyl-CoA => Succinyl-CoA + Acetyl-CoA. Succinyl-CoA + Acetyl-CoA <=> CoA + 3-Oxoadipyl-CoA (R00829, EC 2.3.1.16). Catalysed by acetyl-CoA acyltransferase: B4589_011770.
- 2-Carboxy-2,5-dihydro-5-oxofuran-2-acetate <=> 2-Oxo-2,3-dihydrofuran-5-acetate. 2-Carboxy-2,5-dihydro-5-oxofuran-2-acetate <=> 2-Oxo-2,3-dihydrofuran-5-acetate + CO2 (R03470, EC 4.1.1.44). Catalysed by 4-carboxymuconolactone decarboxylase: B4589_003100.
- 3-Oxopimeloyl-CoA => Glutaryl-CoA. 3-Oxopimeloyl-CoA + CoA <=> Glutaryl-CoA + Acetyl-CoA (R05586, EC 2.3.1.16). Catalysed by acetyl-CoA acyltransferase: B4589_011770.
- Glutaryl-CoA => Crotonoyl-CoA. Glutaryl-CoA + Electron-transferring flavoprotein <=> Crotonoyl-CoA + Reduced electron-transferring flavoprotein + CO2 (R02488, EC 1.3.8.6). Catalysed by glutaryl-CoA dehydrogenase: B4589_008245.
- (S)-3-Hydroxybutanoyl-CoA => Acetoacetyl-CoA. (S)-3-Hydroxybutanoyl-CoA + NADP+ <=> Acetoacetyl-CoA + NADPH + H+ (R01976, EC 1.1.1.157). Catalysed by 3-hydroxybutyryl-CoA dehydrogenase: B4589_014360, B4589_001185.
- Acetoacetyl-CoA => Acetyl-CoA. 2 Acetyl-CoA <=> CoA + Acetoacetyl-CoA (R00238, EC 2.3.1.16, 2.3.1.9). Catalysed by acetyl-CoA C-acetyltransferase: B4589_015230, B4589_001175, B4589_001855; acetyl-CoA acyltransferase: B4589_011770.
- 3-Sulfocatechol => 2-Hydroxymuconate. 3-Sulfocatechol + Oxygen + H2O <=> 2-Hydroxymuconate + Sulfite (R07795, EC 1.13.11.2). Catalysed by catechol 2,3-dioxygenase: B4589_010735.

## Compounds on the reference map, across all species
Pyruvate; Acetyl-CoA; Oxaloacetate; Acetaldehyde; Catechol; Succinyl-CoA; Phenol; 4-Hydroxybenzoate; Benzoate; 2,3-Dihydroxybenzoate; 3,4-Dihydroxybenzoate; Acetoacetyl-CoA; Benzoyl-CoA; Glutaryl-CoA; Hydroquinone; 3-Hydroxybenzoate; 2-Hydroxy-2,4-pentadienoate; 2,5-Dihydroxybenzoate; 2-Hydroxymuconate semialdehyde; 3-Oxoadipate; Crotonoyl-CoA; Pimeloyl-CoA; (S)-3-Hydroxybutanoyl-CoA; 3-Carboxy-cis,cis-muconate; 2-Carboxy-2,5-dihydro-5-oxofuran-2-acetate; Benzene; Resorcinol; 2-Maleylacetate; 3-Oxoadipyl-CoA; Glutaconyl-1-CoA; cis,cis-Muconate; 2-Hydroxymuconate; 4-Methoxybenzoate; Benzene-1,2,4-triol; 4-Hydroxybenzoyl-CoA; gamma-Oxalocrotonate; 2-Oxo-2,3-dihydrofuran-5-acetate; 4-Hydroxy-2-oxopentanoate; 2-Pyrone-4,6-dicarboxylate; 3-Hydroxy-cis,cis-muconate; 4-Oxocyclohexanecarboxylate; cis-1,2-Dihydrobenzene-1,2-diol; 4-Carboxy-4-hydroxy-2-oxoadipate; (1E,3E)-4-Hydroxybuta-1,3-diene-1,2,4-tricarboxylate; trans-4-Hydroxycyclohexanecarboxylate; (1E)-4-Oxobut-1-ene-1,2,4-tricarboxylate; 3-Carboxy-2-hydroxymuconate semialdehyde; 4-Carboxy-2-hydroxymuconate semialdehyde; 3-Carboxy-2,5-dihydro-5-oxofuran-2-acetate; 2-Hydroxy-2-hydropyrone-4,6-dicarboxylate; Parapyruvate; 4-Methylene-2-oxoglutarate; (1R,6S)-1,6-Dihydroxycyclohexa-2,4-diene-1-carboxylate; Cyclohexa-1,5-diene-1-carbonyl-CoA; 2-Aminobenzenesulfonate; 3-Sulfocatechol; 3-Hydroxypimeloyl-CoA; 3-Oxopimeloyl-CoA; 6-Carboxyhex-2-enoyl-CoA; 6-Hydroxycyclohex-1-ene-1-carbonyl-CoA; Cyclohexa-2,5-diene-1-carbonyl-CoA; Cyclohexa-1,4-diene-1-carbonyl-CoA; Cyclohex-1-ene-1-carbonyl-CoA; 2-Hydroxycyclohexane-1-carbonyl-CoA; 2-Oxocyclohexane-1-carbonyl-CoA; 6-Oxocyclohex-1-ene-1-carbonyl-CoA; Cyclohexane-1-carboxylate; Cyclohexane-1-carbonyl-CoA; 5-Carboxy-2-pentenoyl-CoA; (S)-5-Oxo-2,5-dihydrofuran-2-acetate; 3,4-Didehydroadipyl-CoA; 3,4-Didehydroadipyl-CoA semialdehyde; 2,3-Epoxy-2,3-dihydrobenzoyl-CoA; 2,6-Dihydroxybenzoate; cis-4-Hydroxycyclohexane-1-carboxylate; 4-Oxocyclohex-2-ene-1-carboxylate; 4-Oxocyclohex-2,5-dienecarboxylate

## Related pathways
- Glycolysis / Gluconeogenesis; Citrate cycle (TCA cycle); Tyrosine metabolism; Phenylalanine metabolism; Chlorocyclohexane and chlorobenzene degradation; Folate biosynthesis
